# Redox homeostasis > thiol-based redox regulation > thioredoxin reductase activities > ferredoxin-dependent thioredoxin reductase (FTR) complex > subunit beta

Organism: Vanilla planifolia
Source: MapMan bin assignment (PLAZA 5.0)

Genes assigned to this bin (1):
- HPP92_003737

Identifier: 10.4.1.2.2
Parent bin: Redox homeostasis > thiol-based redox regulation > thioredoxin reductase activities > ferredoxin-dependent thioredoxin reductase (FTR) complex
